KBase model GCF_001705175.1: Fatty acid biosynthesis
Organism: Flavobacterium anhuiense
28 reactions and 24 genes.
The model file names no subsystems; reactions are grouped by the subsystem or pathway that their identifiers have in BiGG, VMH, KEGG or MetaCyc, so a group may be only a fragment of its pathway.

1. Butyryl-[acyl-carrier protein]:malonyl-CoA C-acyltransferase(decarboxylating, oxoacyl- and enoyl-reducing and thioester-hydrolysing) (rxn05353_c0), EC 1.3.1.10
   NADPH + 2 H+ + But-2-enoyl-[acyl-carrier protein] → NADP + Butyryl-ACP  (cytosol)
   Genes: BB050_RS13025

2. butyryl-[acyl-carrier protein]:malonyl-[acyl-carrier-protein] C-acyltransferase (decarboxylating) (rxn05346_c0), EC 2.3.1.179, 2.3.1.180, 2.3.1.41
   Butyryl-ACP + Malonyl-acyl-carrierprotein- → CO2 + 3-Oxohexanoyl-[acp] + ACP  (cytosol)
   Genes: (BB050_RS11170 and fabF [BB050_RS15675] and BB050_RS10230 and BB050_RS15680 and BB050_RS07475 and BB050_RS09360 and BB050_RS20090 and fabF [BB050_RS07185]) or (BB050_RS17555 and BB050_RS07385)

3. (3R)-3-Hydroxyhexanoyl-[acyl-carrier-protein]:NADP+ oxidoreductase (rxn05337_c0), EC 1.1.1.100, 2.3.1.85, 2.3.1.86
   NADP + D-3-Hydroxyhexanoyl-[acp] ⇌ NADPH + 3-Oxohexanoyl-[acp]  (cytosol)
   Genes: BB050_RS03555 and BB050_RS19525 and BB050_RS05090 and BB050_RS02925 and BB050_RS12505 and BB050_RS07480 and fabG [BB050_RS18775] and BB050_RS20115 and BB050_RS13710 and BB050_RS07465

4. [Acyl-carrier-protein] acetyltransferase (rxn05458_c0)
   CoA + H+ + hexadecanoyl-acp ⇌ Palmitoyl-CoA + ACP  (cytosol)
   Genes: fabD [BB050_RS04300]

5. Malonyl-CoA:[acyl-carrier-protein] S-malonyltransferase (rxn05465_c0), EC 2.3.1.39, 2.3.1.85, 2.3.1.86
   H+ + Malonyl-CoA + ACP ⇌ CoA + Malonyl-acyl-carrierprotein-  (cytosol)
   Genes: fabD [BB050_RS04300]

6. hexanoyl-[acyl-carrier protein]:malonyl-[acyl-carrier-protein] C-acyltransferase (decarboxylating) (rxn05350_c0), EC 2.3.1.179, 2.3.1.180, 2.3.1.41
   H+ + Hexanoyl-ACP + Malonyl-acyl-carrierprotein- → CO2 + 3-oxooctanoyl-acp + ACP  (cytosol)
   Genes: (BB050_RS11170 and BB050_RS10230 and BB050_RS15680 and fabF [BB050_RS07185] and BB050_RS07475 and BB050_RS09360 and BB050_RS20090 and fabF [BB050_RS15675]) or (BB050_RS17555 and BB050_RS07385)

7. (3R)-3-Hydroxyoctanoyl-[acyl-carrier-protein]:NADP+ oxidoreductase (rxn05341_c0), EC 1.1.1.100, 2.3.1.85, 2.3.1.86
   NADP + (R)-3-Hydroxyoctanoyl-[acyl-carrier protein] ⇌ NADPH + H+ + 3-oxooctanoyl-acp  (cytosol)
   Genes: BB050_RS03555 and BB050_RS19525 and BB050_RS02925 and BB050_RS07465 and BB050_RS12505 and BB050_RS07480 and fabG [BB050_RS18775] and BB050_RS20115 and BB050_RS13710 and BB050_RS05090

8. acetyl-CoA:[acyl-carrier-protein] S-acetyltransferase (rxn05349_c0), EC 2.3.1.179, 2.3.1.180, 2.3.1.38
   Acetyl-CoA + ACP ⇌ CoA + Acetyl-ACP  (cytosol)
   Genes: BB050_RS11170 and BB050_RS10230 and BB050_RS15680 and fabF [BB050_RS07185] and BB050_RS07475 and BB050_RS09360 and BB050_RS20090 and fabF [BB050_RS15675]

9. Acyl-[acyl-carrier-protein]:malonyl-[acyl-carrier-protein] C-acyltransferase (decarboxylating) (rxn05347_c0), EC 2.3.1.179, 2.3.1.180, 2.3.1.41
   Malonyl-acyl-carrierprotein- + Acetyl-ACP → CO2 + Acetoacetyl-ACP + ACP  (cytosol)
   Genes: (BB050_RS11170 and BB050_RS10230 and BB050_RS15680 and BB050_RS07475 and fabF [BB050_RS07185] and BB050_RS09360 and BB050_RS20090 and fabF [BB050_RS15675]) or (BB050_RS17555 and BB050_RS07385)

10. (3R)-3-Hydroxybutanoyl-[acyl-carrier protein]:NADP+ oxidoreductase (rxn05339_c0), EC 1.1.1.100, 2.3.1.85, 2.3.1.86
   NADP + (R)-3-Hydroxybutanoyl-[acyl-carrier protein] ⇌ NADPH + Acetoacetyl-ACP  (cytosol)
   Genes: BB050_RS03555 and BB050_RS19525 and BB050_RS05090 and BB050_RS02925 and BB050_RS12505 and BB050_RS07480 and fabG [BB050_RS18775] and BB050_RS20115 and BB050_RS13710 and BB050_RS07465

11. fatty-acyl-ACP synthase (n-C14:0ACP), mitochondrial (rxn09436_c0)
   H2O + 2 NADP + CO2 + Myristoyl-ACP + ACP → 2 NADPH + 2 H+ + Dodecanoyl-ACP + Malonyl-acyl-carrierprotein-  (cytosol)

12. dodecanoyl-[acyl-carrier-protein]:malonyl-[acyl-carrier-protein] C-acyltransferase (decarboxylating) (rxn05345_c0), EC 2.3.1.179, 2.3.1.180, 2.3.1.41
   Dodecanoyl-ACP + Malonyl-acyl-carrierprotein- → CO2 + 3-oxotetradecanoyl-acp + ACP  (cytosol)
   Genes: (BB050_RS11170 and fabF [BB050_RS15675] and BB050_RS10230 and BB050_RS15680 and BB050_RS07475 and BB050_RS09360 and BB050_RS20090 and fabF [BB050_RS07185]) or (BB050_RS17555 and BB050_RS07385)

13. (3R)-3-Hydroxytetradecanoyl-[acyl-carrier-protein]:NADP+ oxidoreductase (rxn05342_c0), EC 1.1.1.100, 2.3.1.85, 2.3.1.86
   NADP + HMA ⇌ NADPH + 3-oxotetradecanoyl-acp  (cytosol)
   Genes: BB050_RS03555 and BB050_RS19525 and BB050_RS02925 and BB050_RS07465 and BB050_RS12505 and BB050_RS07480 and fabG [BB050_RS18775] and BB050_RS20115 and BB050_RS13710 and BB050_RS05090

14. Decanoyl-[acyl-carrier protein]:malonyl-[acyl-carrier-protein] C-acyltransferase (decarboxylating) (rxn05348_c0), EC 2.3.1.179, 2.3.1.180, 2.3.1.41
   Decanoyl-ACP + Malonyl-acyl-carrierprotein- → CO2 + 3-oxododecanoyl-acp + ACP  (cytosol)
   Genes: (BB050_RS11170 and BB050_RS10230 and BB050_RS15680 and BB050_RS07475 and fabF [BB050_RS07185] and BB050_RS09360 and BB050_RS20090 and fabF [BB050_RS15675]) or (BB050_RS17555 and BB050_RS07385)

15. (3R)-3-Hydroxydodecanoyl-[acyl-carrier-protein]:NADP+ oxidoreductase (rxn05340_c0), EC 1.1.1.100, 2.3.1.85, 2.3.1.86
   NADP + D-3-Hydroxydodecanoyl-[acp] ⇌ NADPH + 3-oxododecanoyl-acp  (cytosol)
   Genes: BB050_RS03555 and BB050_RS19525 and BB050_RS02925 and BB050_RS07465 and BB050_RS12505 and BB050_RS07480 and fabG [BB050_RS18775] and BB050_RS20115 and BB050_RS13710 and BB050_RS05090

16. Tetradecanoyl-[acyl-carrier protein]:malonyl-[acyl-carrier-protein] C-acyltransferase (decarboxylating) (rxn05344_c0), EC 2.3.1.179, 2.3.1.180, 2.3.1.41
   Myristoyl-ACP + Malonyl-acyl-carrierprotein- → CO2 + 3-oxohexadecanoyl-acp + ACP  (cytosol)
   Genes: (BB050_RS11170 and fabF [BB050_RS15675] and BB050_RS10230 and BB050_RS15680 and BB050_RS07475 and BB050_RS09360 and BB050_RS20090 and fabF [BB050_RS07185]) or (BB050_RS17555 and BB050_RS07385)

17. (3R)-3-Hydroxypalmitoyl-[acyl-carrier-protein]:NADP+ oxidoreductase (rxn05336_c0), EC 1.1.1.100, 2.3.1.85, 2.3.1.86
   NADP + R-3-hydroxypalmitoyl-acyl-carrierprotein- ⇌ NADPH + 3-oxohexadecanoyl-acp  (cytosol)
   Genes: BB050_RS03555 and BB050_RS19525 and BB050_RS05090 and BB050_RS02925 and BB050_RS12505 and BB050_RS07480 and fabG [BB050_RS18775] and BB050_RS20115 and BB050_RS13710 and BB050_RS07465

18. Octanoyl-[acyl-carrier protein]:malonyl-[acyl-carrier-protein] C-acyltransferase (decarboxylating) (rxn05343_c0), EC 2.3.1.179, 2.3.1.180, 2.3.1.41
   Octanoyl-ACP + Malonyl-acyl-carrierprotein- → CO2 + 3-oxodecanoyl-acp + ACP  (cytosol)
   Genes: (BB050_RS11170 and fabF [BB050_RS15675] and BB050_RS10230 and BB050_RS15680 and BB050_RS07475 and BB050_RS09360 and BB050_RS20090 and fabF [BB050_RS07185]) or (BB050_RS17555 and BB050_RS07385)

19. (3R)-3-Hydroxydecanoyl-[acyl-carrier-protein]:NADP+ oxidoreductase (rxn05338_c0), EC 1.1.1.100, 2.3.1.85, 2.3.1.86
   NADP + (R)-3-Hydroxydecanoyl-[acyl-carrier protein] ⇌ NADPH + H+ + 3-oxodecanoyl-acp  (cytosol)
   Genes: BB050_RS03555 and BB050_RS19525 and BB050_RS02925 and BB050_RS07465 and BB050_RS12505 and BB050_RS07480 and fabG [BB050_RS18775] and BB050_RS20115 and BB050_RS13710 and BB050_RS05090

20. biotin-carboxyl-carrier-protein:carbon-dioxide ligase (ADP-forming) (rxn06672_c0), EC 6.3.4.14
   ATP + H2CO3 + Holo-[carboxylase] ⇌ ADP + Phosphate + H+ + Carboxybiotin-carboxyl-carrier protein  (cytosol)
   Genes: accB [BB050_RS09365] and accC [BB050_RS09370]

21. Tetradecanoyl-[acyl-carrier protein]:malonyl-CoA C-acyltransferase(decarboxylating, oxoacyl- and enoyl-reducing and thioester-hydrolysing) (rxn05351_c0), EC 1.3.1.10, 2.3.1.85
   NADPH + 2 H+ + (2E)-Tetradecenoyl-[acp] → NADP + Myristoyl-ACP  (cytosol)
   Genes: BB050_RS13025

22. Decanoyl-[acyl-carrier protein]:malonyl-CoA C-acyltransferase(decarboxylating, oxoacyl- and enoyl-reducing and thioester-hydrolysing) (rxn05356_c0), EC 1.3.1.10, 2.3.1.85
   NADPH + 2 H+ + (2E)-Decenoyl-[acp] → NADP + Decanoyl-ACP  (cytosol)
   Genes: BB050_RS13025

23. fatty-acid--CoA ligase (hexadecenoate), peroxisomal (rxn09450_c0)
   ATP + CoA + hexadecenoate → PPi + AMP + Hexadecenoyl-CoA  (cytosol)
   Genes: BB050_RS14120

24. Hexanoyl-[acyl-carrier protein]:oxoacyl- and enoyl-reducing and thioester-hydrolysing) (rxn05357_c0), EC 1.3.1.10, 1.3.1.39, 2.3.1.85
   NADPH + H+ + (2E)-Hexenoyl-[acp] → NADP + Hexanoyl-ACP  (cytosol)
   Genes: BB050_RS13025

25. Palmitate:CoA ligase (AMP-forming) (rxn00947_c0), EC 6.2.1.3
   ATP + CoA + Palmitate → PPi + AMP + H+ + Palmitoyl-CoA  (cytosol)
   Genes: BB050_RS14120

26. Hexadecanoyl-[acyl-carrier protein:malonyl-CoA C-acyltransferase(decarboxylating, oxoacyl- and enoyl-reducing and thioester-hydrolysing) (rxn05354_c0), EC 1.3.1.10, 2.3.1.85
   NADPH + H+ + (2E)-Hexadecenoyl-[acp] → NADP + hexadecanoyl-acp  (cytosol)
   Genes: BB050_RS13025

27. Dodecanoyl-[acyl-carrier protein]: malonyl-CoA C-acyltransferase(decarboxylating, oxoacyl- and enoyl-reducing and thioester-hydrolysing) (rxn05355_c0), EC 1.3.1.10, 1.3.1.39, 2.3.1.85
   NADPH + 2 H+ + (2E)-Dodecenoyl-[acp] → NADP + Dodecanoyl-ACP  (cytosol)
   Genes: BB050_RS13025

28. Octanoyl-[acyl-carrier protein]:malonyl-CoA C-acyltransferase(decarboxylating, oxoacyl- and enoyl-reducing and thioester-hydrolysing) (rxn05352_c0), EC 1.3.1.10, 1.3.1.39, 2.3.1.85
   NADPH + H+ + (2E)-Octenoyl-[acp] → NADP + Octanoyl-ACP  (cytosol)
   Genes: BB050_RS13025

Genes: BB050_RS13025, BB050_RS11170, fabF, BB050_RS10230, BB050_RS15680, BB050_RS07475, BB050_RS09360, BB050_RS20090, BB050_RS17555, BB050_RS07385, accB, accC, fabD, BB050_RS03555, BB050_RS19525, BB050_RS05090, BB050_RS02925, BB050_RS12505, BB050_RS07480, fabG, BB050_RS20115, BB050_RS13710, BB050_RS07465, BB050_RS14120